# CALCR
Organism: Homo sapiens
Evidence: text mining, prediction, high-throughput screens or automatic expansion of pathway diagrams; not curated as such by hand
Identifier: P30988
Protein name: Calcitonin receptor

Text-mined or predicted regulation:
1. NFKB1 complex induces transcription of CALCR [ExTRI; PMID 17949830]
2. NFKB1+NFKB2 complex induces transcription of CALCR [ExTRI; PMID 17949830]
3. NFKB1+REL complex induces transcription of CALCR [ExTRI; PMID 17949830]
4. NFKB1+RELA complex induces transcription of CALCR [ExTRI; PMID 17949830]
5. NFKB1+RELB complex induces transcription of CALCR [ExTRI; PMID 17949830]
6. NFKB2 complex induces transcription of CALCR [ExTRI; PMID 17949830]
7. NFKB2+REL complex induces transcription of CALCR [ExTRI; PMID 17949830]
8. NFKB2+RELA complex induces transcription of CALCR [ExTRI; PMID 17949830]
9. NFKB2+RELB complex induces transcription of CALCR [ExTRI; PMID 17949830]
10. REL complex induces transcription of CALCR [ExTRI; PMID 17949830]
11. RELA complex induces transcription of CALCR [ExTRI; PMID 17949830]
12. RELA+RELB complex induces transcription of CALCR [ExTRI; PMID 17949830]
13. RELB complex induces transcription of CALCR [ExTRI; PMID 17949830]
14. REL+RELA complex induces transcription of CALCR [ExTRI; PMID 17949830]
15. REL+RELB complex induces transcription of CALCR [ExTRI; PMID 17949830]
16. Transcription factors without a cited paper, each regulates transcription of CALCR: BATF, BCL11A, CHD2, EP300, IRF4, NFKB1, POU2F2, SP1, TCF12 [ENCODE-distal]; CTCF, EGR1, ESR1, FOXA1, GATA2, GATA3, SOX2, STAT1, TFAP2C [PAZAR, DoRothEA confidence D]; SP3 [RegNetwork, TRED, DoRothEA confidence D]; SPI1 [ENCODE-distal, PAZAR, DoRothEA confidence D]